A KEGG organism pathway
Organism: Ktedonobacteria bacterium brp13 (Prokaryotes > Bacteria > Chloroflexota > unclassified Ktedonobacteria)
The steps and any description are KEGG's general ones. This genome's genes are matched to them by orthology.

[Genes]
ccbrp13_28040: DNA mismatch repair protein MutS [K03555]
ccbrp13_28730: DNA mismatch repair protein MutS [K03555]
mutS2 (ccbrp13_38010): endonuclease MutS2 [K07456]
mutL (ccbrp13_28030): DNA mismatch repair protein MutL [K03572]
ccbrp13_49830: DNA mismatch repair endonuclease MutL [K03572]
ccbrp13_04550: DNA helicase II [K03657; EC 5.6.2.4]
ccbrp13_44440: DNA helicase [K03657; EC 5.6.2.4]
ccbrp13_58250: exodeoxyribonuclease VII large subunit [K03601; EC 3.1.11.6]
ccbrp13_58260: exodeoxyribonuclease VII small subunit [K03602; EC 3.1.11.6]
ccbrp13_49550: single-stranded-DNA-specific exonuclease RecJ [K07462; EC 3.1.-.-]
ccbrp13_49590: single-stranded DNA-binding protein [K03111]
ccbrp13_44970: DNA-directed DNA polymerase [K02337; EC 2.7.7.7]
dnaN (ccbrp13_20230): DNA polymerase III subunit beta [K02338; EC 2.7.7.7]
ccbrp13_50050: DNA polymerase III subunit beta [K02338; EC 2.7.7.7]
ccbrp13_56030: DNA polymerase III subunit beta [K02338; EC 2.7.7.7]
ccbrp13_61020: DNA polymerase III subunit beta [K02338; EC 2.7.7.7]
ccbrp13_64460: DNA polymerase III subunit gamma/tau [K02343; EC 2.7.7.7]
ccbrp13_52520: DNA polymerase III subunit delta [K02340; EC 2.7.7.7]
ccbrp13_27230: DNA polymerase III subunit delta' [K02341; EC 2.7.7.7]
ccbrp13_21060: 3`-5` exonuclease [K02342; EC 2.7.7.7]
ccbrp13_24020: DNA polymerase III subunit epsilon [K02342; EC 2.7.7.7]
ccbrp13_64190: GIY-YIG nuclease family protein [K02342; EC 2.7.7.7]
ligA (ccbrp13_58620): DNA ligase [K01972; EC 6.5.1.2]

The pathway described above: Mismatch repair - Ktedonobacteria bacterium brp13
KEGG pathway kbb03430
Class: Genetic Information Processing > Replication and repair
